(R)-noradrenaline biosynthesis in Apaloderma vittatum

Class: Catecholamine biosynthesis. Proteins placed by automatic annotation (unreviewed entries).

Sub-pathway: (R)-noradrenaline from dopamine
Step 1 of 1: dopamine beta-monooxygenase (EC 1.14.17.1). Genes: N311_05544 (A0A091MVQ1)
  dopamine + 2 L-ascorbate + O2 = (R)-noradrenaline + 2 monodehydro-L-ascorbate radical + H2O [RHEA:19117]
